# Peptidoglycan biosynthesis - Maribacter hydrothermalis
KEGG pathway mart00550
Organism: Maribacter hydrothermalis (Prokaryotes > Bacteria > Bacteroidota > Maribacter)
The steps and any description are KEGG's general ones. This genome's genes are matched to them by orthology.
Class: Metabolism > Glycan biosynthesis and metabolism

[Reactions]
* UDP-N-acetyl-alpha-D-glucosamine => UDP-N-acetyl-3-(1-carboxyvinyl)-D-glucosamine. Phosphoenolpyruvate + UDP-N-acetyl-alpha-D-glucosamine <=> UDP-N-acetyl-3-(1-carboxyvinyl)-D-glucosamine + Orthophosphate (R00660, EC 2.5.1.7). Catalysed by UDP-N-acetylglucosamine 1-carboxyvinyltransferase: BTR34_16535.
* UDP-N-acetyl-3-(1-carboxyvinyl)-D-glucosamine => UDP-N-acetylmuramate. UDP-N-acetylmuramate + NAD+ <=> UDP-N-acetyl-3-(1-carboxyvinyl)-D-glucosamine + NADH + H+ (R03191, EC 1.3.1.98). Catalysed by UDP-N-acetylmuramate dehydrogenase: BTR34_03640.
* UDP-N-acetylmuramate => UDP-N-acetylmuramoyl-L-alanine. ATP + UDP-N-acetylmuramate + L-Alanine <=> ADP + Orthophosphate + UDP-N-acetylmuramoyl-L-alanine (R03193, EC 6.3.2.8). Catalysed by UDP-N-acetylmuramate--alanine ligase: BTR34_04085.
* UDP-N-acetylmuramoyl-L-alanine => UDP-N-acetylmuramoyl-L-alanyl-D-glutamate. ATP + UDP-N-acetylmuramoyl-L-alanine + D-Glutamate <=> ADP + Orthophosphate + UDP-N-acetylmuramoyl-L-alanyl-D-glutamate (R02783, EC 6.3.2.9). Catalysed by UDP-N-acetylmuramoylalanine--D-glutamate ligase: BTR34_04100.
* UDP-N-acetylmuramoyl-L-alanyl-gamma-D-glutamyl-L-lysine + D-Alanyl-D-alanine => UDPMurNAc(oyl-L-Ala-D-gamma-Glu-L-Lys-D-Ala-D-Ala). ATP + UDP-N-acetylmuramoyl-L-alanyl-gamma-D-glutamyl-L-lysine + D-Alanyl-D-alanine <=> ADP + Orthophosphate + UDPMurNAc(oyl-L-Ala-D-gamma-Glu-L-Lys-D-Ala-D-Ala) (R04573, EC 6.3.2.10). Catalysed by UDP-N-acetylmuramoyl-tripeptide--D-alanyl-D-alanine ligase: BTR34_04660.
* UDPMurNAc(oyl-L-Ala-D-gamma-Glu-L-Lys-D-Ala-D-Ala) + di-trans,poly-cis-Undecaprenyl phosphate => MurAc(oyl-L-Ala-D-gamma-Glu-L-Lys-D-Ala-D-Ala)-diphospho-undecaprenol. UDPMurNAc(oyl-L-Ala-D-gamma-Glu-L-Lys-D-Ala-D-Ala) + di-trans,poly-cis-Undecaprenyl phosphate <=> UMP + MurAc(oyl-L-Ala-D-gamma-Glu-L-Lys-D-Ala-D-Ala)-diphospho-undecaprenol (R05629, EC 2.7.8.13). Catalysed by phospho-N-acetylmuramoyl-pentapeptide-transferase: BTR34_04105.
* MurAc(oyl-L-Ala-D-gamma-Glu-L-Lys-D-Ala-D-Ala)-diphospho-undecaprenol => Undecaprenyl-diphospho-N-acetylmuramoyl-(N-acetylglucosamine)-L-alanyl-gamma-D-glutamyl-L-lysyl-D-alanyl-D-alanine. MurAc(oyl-L-Ala-D-gamma-Glu-L-Lys-D-Ala-D-Ala)-diphospho-undecaprenol + UDP-N-acetyl-alpha-D-glucosamine <=> Undecaprenyl-diphospho-N-acetylmuramoyl-(N-acetylglucosamine)-L-alanyl-gamma-D-glutamyl-L-lysyl-D-alanyl-D-alanine + UDP (R05662, EC 2.4.1.227). Catalysed by UDP-N-acetylglucosamine--N-acetylmuramyl-(pentapeptide) pyrophosphoryl-undecaprenol N-acetylglucosamine transferase: BTR34_04090.
* UDP-N-acetylmuramoyl-L-alanyl-D-glutamate => UDP-N-acetylmuramoyl-L-alanyl-gamma-D-glutamyl-meso-2,6-diaminopimelate. ATP + UDP-N-acetylmuramoyl-L-alanyl-D-glutamate + meso-2,6-Diaminoheptanedioate <=> ADP + Orthophosphate + UDP-N-acetylmuramoyl-L-alanyl-gamma-D-glutamyl-meso-2,6-diaminopimelate (R02788, EC 6.3.2.13). Catalysed by UDP-N-acetylmuramoyl-L-alanyl-D-glutamate--2,6-diaminopimelate ligase: BTR34_04110.
* UDP-N-acetylmuramoyl-L-alanyl-gamma-D-glutamyl-meso-2,6-diaminopimelate + D-Alanyl-D-alanine => UDP-N-acetylmuramoyl-L-alanyl-D-glutamyl-6-carboxy-L-lysyl-D-alanyl-D-alanine. ATP + UDP-N-acetylmuramoyl-L-alanyl-gamma-D-glutamyl-meso-2,6-diaminopimelate + D-Alanyl-D-alanine <=> ADP + Orthophosphate + UDP-N-acetylmuramoyl-L-alanyl-D-glutamyl-6-carboxy-L-lysyl-D-alanyl-D-alanine (R04617, EC 6.3.2.10). Catalysed by UDP-N-acetylmuramoyl-tripeptide--D-alanyl-D-alanine ligase: BTR34_04660.
* UDP-N-acetylmuramoyl-L-alanyl-D-glutamyl-6-carboxy-L-lysyl-D-alanyl-D-alanine + di-trans,poly-cis-Undecaprenyl phosphate => Undecaprenyl-diphospho-N-acetylmuramoyl-L-alanyl-D-glutamyl-meso-2,6-diaminopimeloyl-D-alanyl-D-alanine. UDP-N-acetylmuramoyl-L-alanyl-D-glutamyl-6-carboxy-L-lysyl-D-alanyl-D-alanine + di-trans,poly-cis-Undecaprenyl phosphate <=> UMP + Undecaprenyl-diphospho-N-acetylmuramoyl-L-alanyl-D-glutamyl-meso-2,6-diaminopimeloyl-D-alanyl-D-alanine (R05630, EC 2.7.8.13). Catalysed by phospho-N-acetylmuramoyl-pentapeptide-transferase: BTR34_04105.
* Undecaprenyl-diphospho-N-acetylmuramoyl-L-alanyl-D-glutamyl-meso-2,6-diaminopimeloyl-D-alanyl-D-alanine => Undecaprenyl-diphospho-N-acetylmuramoyl-(N-acetylglucosamine)-L-alanyl-D-glutamyl-meso-2,6-diaminopimeloyl-D-alanyl-D-alanine. Undecaprenyl-diphospho-N-acetylmuramoyl-L-alanyl-D-glutamyl-meso-2,6-diaminopimeloyl-D-alanyl-D-alanine + UDP-N-acetyl-alpha-D-glucosamine <=> Undecaprenyl-diphospho-N-acetylmuramoyl-(N-acetylglucosamine)-L-alanyl-D-glutamyl-meso-2,6-diaminopimeloyl-D-alanyl-D-alanine + UDP (R05032, EC 2.4.1.227). Catalysed by UDP-N-acetylglucosamine--N-acetylmuramyl-(pentapeptide) pyrophosphoryl-undecaprenol N-acetylglucosamine transferase: BTR34_04090.
* UDP-N-acetyl-3-(1-carboxyvinyl)-D-glucosamine => UDP-N-acetylmuramate. UDP-N-acetylmuramate + NADP+ <=> UDP-N-acetyl-3-(1-carboxyvinyl)-D-glucosamine + NADPH + H+ (R03192, EC 1.3.1.98). Catalysed by UDP-N-acetylmuramate dehydrogenase: BTR34_03640.
* D-Alanine <=> D-Alanyl-D-alanine. ATP + 2 D-Alanine <=> ADP + Orthophosphate + D-Alanyl-D-alanine (R01150, EC 6.3.2.4). Catalysed by D-alanine-D-alanine ligase: BTR34_03510.
* trans,trans-Farnesyl diphosphate => di-trans,poly-cis-Undecaprenyl diphosphate. trans,trans-Farnesyl diphosphate + 8 Isopentenyl diphosphate <=> di-trans,poly-cis-Undecaprenyl diphosphate + 8 Diphosphate (R06447, EC 2.5.1.31). Catalysed by undecaprenyl diphosphate synthase: BTR34_11390.
* di-trans,poly-cis-Undecaprenyl diphosphate => di-trans,poly-cis-Undecaprenyl phosphate. di-trans,poly-cis-Undecaprenyl diphosphate + H2O <=> di-trans,poly-cis-Undecaprenyl phosphate + Orthophosphate (R05627, EC 3.6.1.27). Catalysed by undecaprenyl-diphosphatase: BTR34_06685; undecaprenyl-diphosphatase: BTR34_13540, BTR34_03770.

[Other genes on the map]
* BTR34_08825: penicillin-binding protein [K05366; EC 2.4.99.28, 3.4.16.4]
* BTR34_03190: penicillin-binding protein [K05366; EC 2.4.99.28, 3.4.16.4]
* BTR34_05880: penicillin-binding protein 2 [K05515; EC 3.4.16.4]
* BTR34_04115: penicillin-binding protein [K03587; EC 3.4.16.4]
* BTR34_01010: D-alanyl-D-alanine carboxypeptidase [K07259; EC 3.4.16.4, 3.4.21.-]
* BTR34_09100: serine hydrolase [K21469; EC 3.4.16.4]
